Chorismate biosynthesis in Basidiobolus meristosporus CBS 931.73

Class: Metabolic intermediate biosynthesis. Proteins placed by automatic annotation (unreviewed entries).

Sub-pathway: chorismate from D-erythrose 4-phosphate and phosphoenolpyruvate
Step 1 of 7: 3-deoxy-7-phosphoheptulonate synthase (EC 2.5.1.54). Genes: K493DRAFT_409162 (A0A1Y1Y1H6), K493DRAFT_224853 (A0A1Y1Y421)
  D-erythrose 4-phosphate + phosphoenolpyruvate + H2O = 7-phospho-2-dehydro-3-deoxy-D-arabino-heptonate + phosphate [RHEA:14717]
Step 6 of 7: 3-phosphoshikimate 1-carboxyvinyltransferase (EC 2.5.1.19); shikimate kinase (EC 2.7.1.71). Genes: K493DRAFT_302439 (A0A1Y1Y737)
  3-phosphoshikimate + phosphoenolpyruvate = 5-O-(1-carboxyvinyl)-3-phosphoshikimate + phosphate [RHEA:21256]
  shikimate + ATP = 3-phosphoshikimate + ADP + H(+) [RHEA:13121]
Step 6 of 7: 3-phosphoshikimate 1-carboxyvinyltransferase (EC 2.5.1.19); 3-dehydroquinate synthase (EC 4.2.3.4); 3-dehydroquinate dehydratase (EC 4.2.1.10); shikimate dehydrogenase (NADP(+)) (EC 1.1.1.25); shikimate kinase (EC 2.7.1.71). Genes: K493DRAFT_404661 (A0A1Y1Z2T5)
  3-phosphoshikimate + phosphoenolpyruvate = 5-O-(1-carboxyvinyl)-3-phosphoshikimate + phosphate [RHEA:21256]
  7-phospho-2-dehydro-3-deoxy-D-arabino-heptonate = 3-dehydroquinate + phosphate [RHEA:21968]
  3-dehydroquinate = 3-dehydroshikimate + H2O [RHEA:21096]
  shikimate + NADP(+) = 3-dehydroshikimate + NADPH + H(+) [RHEA:17737]
  shikimate + ATP = 3-phosphoshikimate + ADP + H(+) [RHEA:13121]
Step 7 of 7: chorismate synthase (EC 4.2.3.5). Genes: K493DRAFT_320363 (A0A1Y1XB01)
  5-O-(1-carboxyvinyl)-3-phosphoshikimate = chorismate + phosphate [RHEA:21020]
